One subsystem of EMBL GEMs Halobacteroides halobius DSM 5150, a genome-scale metabolic model of Halobacteroides halobius DSM 5150: 3 reactions and 1 gene.
The model file names no subsystems; reactions are grouped by the subsystem or pathway that their identifiers have in BiGG, VMH, KEGG or MetaCyc, so a group may be only a fragment of its pathway.

1. 4 carboxy 2 hydroxymuconate 6 semialdehyde dehydrogenase, EC 1.2.1.60
   H2O + NAD+ + 2-Hydroxy-5-carboxymethylmuconate-Semialdehyde → 2 H+ + NADH + 5-Carboxymethyl-2-hydroxymuconate  (cytosol)

2. 5 carboxymethyl 2 hydroxymuconate delta isomerase, EC 5.3.3.10
   5-Carboxymethyl-2-hydroxymuconate → 5-Carboxy-2-oxohept-3-enedioate  (cytosol)

3. 2-hydroxyhepta-2,4-diene-1,7-dioate isomerase
   2-Hydroxyhepta-2-4-dienedioate ⇌ 2-Oxohept-3-ene-1,7-dioate  (cytosol)
   Genes: WP_015326011.1

Subsystem: Tyrosine metabolism